A KEGG organism pathway
Organism: Escherichia coli BL21(DE3) (Prokaryotes > Bacteria > Enterobacteria > Escherichia)
The steps and any description are KEGG's general ones. This genome's genes are matched to them by orthology.

## Reaction sequence 1
(1) D-Glucose 1-phosphate => dTDP-glucose. dTTP + D-Glucose 1-phosphate <=> Diphosphate + dTDP-glucose (R02328, EC 2.7.7.24). Catalysed by glucose-1-phosphate thymidylyltransferase: rffH (B21_03616).
(2) dTDP-glucose => dTDP-4-oxo-6-deoxy-D-glucose. dTDP-glucose <=> dTDP-4-oxo-6-deoxy-D-glucose + H2O (R06513, EC 4.2.1.46). Catalysed by dTDP-glucose 4,6-dehydratase: rfbB (B21_01936), rffG (B21_03615).
(3) dTDP-4-oxo-6-deoxy-D-glucose <=> dTDP-4-dehydro-beta-L-rhamnose (R06514, EC 5.1.3.13). Catalysed by dTDP-4-dehydrorhamnose 3,5-epimerase: ybl99 (B21_01933).
(4) dTDP-4-dehydro-beta-L-rhamnose => dTDP-L-rhamnose. dTDP-L-rhamnose + NADP+ <=> dTDP-4-dehydro-beta-L-rhamnose + NADPH + H+ (R02777, EC 1.1.1.133). Catalysed by dTDP-4-dehydrorhamnose reductase: rfbD (B21_01935).

## Compounds on the reference map, across all species
D-Glucose 1-phosphate; dTDP-4-dehydro-beta-L-rhamnose; dTDP-glucose; dTDP-6-deoxy-beta-L-talose; dTDP-L-rhamnose; dTDP-4-amino-4,6-dideoxy-D-glucose; dTDP-D-glucuronate; dTDP-3,4-dioxo-2,6-dideoxy-D-glucose; dTDP-D-fucose; dTDP-4-dimethylamino-4,6-dideoxy-5-C-methyl-D-allose; dTDP-4-oxo-5-C-methyl-L-rhamnose; dTDP-4-amino-4,6-dideoxy-5-C-methyl-D-allose; dTDP-4-oxo-6-deoxy-D-glucose; dTDP-3-oxo-6-deoxy-D-glucose; dTDP-3-oxo-4,6-dideoxy-D-glucose; dTDP-3-amino-3,4,6-trideoxy-D-glucose; dTDP-D-desosamine; dTDP-6-deoxy-D-allose; dTDP-3-methyl-4-oxo-2,6-dideoxy-L-allose; dTDP-L-mycarose; Maltol; dTDP-L-megosamine; dTDP-L-olivose; dTDP-L-oleandrose; dTDP-4-oxo-2,6-dideoxy-D-glucose; dTDP-3-amino-3,6-dideoxy-D-glucose; dTDP-4-oxo-6-deoxy-D-allose; dTDP-4-oxo-2,6-dideoxy-L-mannose; dTDP-4-oxo-2,6-dideoxy-D-allose; dTDP-D-mycaminose; dTDP-3-amino-2,3,6-trideoxy-4-keto-D-glucose; dTDP-5-dimethyl-L-lyxose; dTDP-3-oxo-2,6-dideoxy-D-glucose; dTDP-2,6-dideoxy-D-kanosamine; dTDP-D-angolosamine; dTDP-4-oxo-2,3,6-trideoxy-D-glucose; dTDP-4-amino-2,3,4,6-tetradeoxy-D-glucose; dTDP-D-forosamine; dTDP-3-methyl-4-oxo-2,6-dideoxy-D-glucose; dTDP-3-amino-3,6-dideoxy-alpha-D-galactopyranose; dTDP-3-dimethylamino-3,6-dideoxy-alpha-D-galactopyranose; dTDP-3-dehydro-6-deoxy-alpha-D-galactopyranose; dTDP-3-acetamido-3,6-dideoxy-alpha-D-galactopyranose; dTDP-alpha-D-fucofuranose; dTDP-3-O-methyl-4-oxo-2,6-dideoxy-L-mannose; dTDP-3-N,N-dimethylamino-2,3,6-trideoxy-4-keto-D-glucose; dTDP-3-N,N-dimethylamino-4-oxo-2,3,6-trideoxy-L-allose; dTDP-4-hydroxyamino-4,6-dideoxy-alpha-D-glucose; dTDP-4-deoxy-4-thio-alpha-D-digitoxose; dTDP-3-O-methyl-beta-L-rhamnose; dTDP-4-oxo-alpha-D-xylose; dTDP-4-oxo-2-deoxy-alpha-D-pentos-2-ene; dTDP-4-oxo-2-deoxy-beta-L-xylose; dTDP-4-amino-2,4-dideoxy-beta-L-xylose; dTDP-4-methylamino-2,4-dideoxy-beta-L-xylose; dTDP-4-ethylamino-3-O-methyl-2,4-dideoxy-L-threo-pentopyranose; dTDP-3-methyl-4-oxo-alpha-D-ribopyranose; dTDP-madurosamine

Name of this pathway: Polyketide sugar unit biosynthesis - Escherichia coli BL21(DE3)
KEGG pathway ebe00523
Class: Metabolism > Metabolism of terpenoids and polyketides

## Modules complete in this genome
- dTDP-L-Rha biosynthesis, Glc-1P => dTDP-L-Rha (M00793)

## Related pathways
- Novobiocin biosynthesis; Amino sugar and nucleotide sugar metabolism; Streptomycin biosynthesis
